Organism: Dyella tabacisoli. Proteins placed by automatic annotation (unreviewed entries).

Sub-pathway: L-histidine from 5-phospho-alpha-D-ribose 1-diphosphate
Step 1 of 9: ATP phosphoribosyltransferase (EC 2.4.2.17). Genes: hisG (DVJ77_01795, A0A369URF7)
  1-(5-phospho-beta-D-ribosyl)-ATP + diphosphate = 5-phospho-alpha-D-ribose 1-diphosphate + ATP [RHEA:18473]
Step 3 of 9: phosphoribosyl-AMP cyclohydrolase (EC 3.5.4.19); phosphoribosyl-ATP diphosphatase (EC 3.6.1.31). Genes: hisI (DVJ77_01760, A0A369US88)
  1-(5-phospho-beta-D-ribosyl)-5'-AMP + H2O = 1-(5-phospho-beta-D-ribosyl)-5-[(5-phospho-beta-D-ribosylamino)methylideneamino]imidazole-4-carboxamide [RHEA:20049]
  1-(5-phospho-beta-D-ribosyl)-ATP + H2O = 1-(5-phospho-beta-D-ribosyl)-5'-AMP + diphosphate + H(+) [RHEA:22828]
Step 4 of 9: 1-(5-phosphoribosyl)-5-[(5-phosphoribosylamino)methylideneamino]imidazole-4-carboxamide isomerase (EC 5.3.1.16). Genes: hisA (DVJ77_01770, A0A369UYC4)
  1-(5-phospho-beta-D-ribosyl)-5-[(5-phospho-beta-D-ribosylamino)methylideneamino]imidazole-4-carboxamide = 5-[(5-phospho-1-deoxy-D-ribulos-1-ylimino)methylamino]-1-(5-phospho-beta-D-ribosyl)imidazole-4-carboxamide [RHEA:15469]
Step 5 of 9: imidazole glycerol-phosphate synthase (EC 4.3.2.10). Genes: hisF (DVJ77_01765, A0A369UUE0)
  5-[(5-phospho-1-deoxy-D-ribulos-1-ylimino)methylamino]-1-(5-phospho-beta-D-ribosyl)imidazole-4-carboxamide + L-glutamine = D-erythro-1-(imidazol-4-yl)glycerol 3-phosphate + 5-amino-1-(5-phospho-beta-D-ribosyl)imidazole-4-carboxamide + L-glutamate + H(+) [RHEA:24793]
Step 5 of 9: imidazole glycerol-phosphate synthase (EC 4.3.2.10); glutaminase (EC 3.5.1.2). Genes: hisH (DVJ77_01775, A0A369UUQ5)
  5-[(5-phospho-1-deoxy-D-ribulos-1-ylimino)methylamino]-1-(5-phospho-beta-D-ribosyl)imidazole-4-carboxamide + L-glutamine = D-erythro-1-(imidazol-4-yl)glycerol 3-phosphate + 5-amino-1-(5-phospho-beta-D-ribosyl)imidazole-4-carboxamide + L-glutamate + H(+) [RHEA:24793]
  L-glutamine + H2O = L-glutamate + NH4(+) [RHEA:15889]
Step 6 of 9: imidazoleglycerol-phosphate dehydratase (EC 4.2.1.19); histidinol-phosphatase (EC 3.1.3.15). Genes: hisB (DVJ77_01780, A0A369US47)
  D-erythro-1-(imidazol-4-yl)glycerol 3-phosphate = 3-(imidazol-4-yl)-2-oxopropyl phosphate + H2O [RHEA:11040]
  L-histidinol phosphate + H2O = L-histidinol + phosphate [RHEA:14465]
Step 7 of 9: histidinol-phosphate transaminase (EC 2.6.1.9). Genes: hisC (DVJ77_01785, A0A369URF0)
  L-histidinol phosphate + 2-oxoglutarate = 3-(imidazol-4-yl)-2-oxopropyl phosphate + L-glutamate [RHEA:23744]
Step 9 of 9: histidinol dehydrogenase (EC 1.1.1.23). Genes: hisD (DVJ77_01790, A0A369USQ2)
  L-histidinol + 2 NAD(+) + H2O = L-histidine + 2 NADH + 3 H(+) [RHEA:20641]

Pathway: L-histidine biosynthesis (amino-acid biosynthesis) in Dyella tabacisoli.
